Organism: Serpula lacrymans var. lacrymans S7.3. Proteins placed by automatic annotation (unreviewed entries).

Sub-pathway: acetoacetate from (S)-3-hydroxy-3-methylglutaryl-CoA
Step 1 of 1: hydroxymethylglutaryl-CoA lyase (EC 4.1.3.4). Genes: SERLA73DRAFT_191502 (F8QHQ4)
  (3S)-3-hydroxy-3-methylglutaryl-CoA = acetoacetate + acetyl-CoA [RHEA:24404]

Pathway: (S)-3-hydroxy-3-methylglutaryl-CoA degradation (metabolic intermediate metabolism) in Serpula lacrymans var. lacrymans S7.3.
